Organism: Mucilaginibacter ginkgonis. Proteins placed by automatic annotation (unreviewed entries).

Member: tRNA-guanosine(34) preQ1 transglycosylase (EC 2.4.2.29). Genes: tgt (GO620_004385, A0A6I4I2B1)
  7-aminomethyl-7-carbaguanine + guanosine(34) in tRNA = 7-aminomethyl-7-carbaguanosine(34) in tRNA + guanine [RHEA:24104]
Member: S-adenosylmethionine:tRNA ribosyltransferase-isomerase (EC 2.4.99.17). Genes: queA (GO620_009100, A0A6I4I0J8)
  7-aminomethyl-7-carbaguanosine(34) in tRNA + S-adenosyl-L-methionine = epoxyqueuosine(34) in tRNA + adenine + L-methionine + 2 H(+) [RHEA:32155]
Member: epoxyqueuosine reductase (EC 1.17.99.6). Genes: queG (GO620_005015, A0A6I4IPD5)
  epoxyqueuosine(34) in tRNA + AH2 = queuosine(34) in tRNA + A + H2O [RHEA:32159]

Pathway: tRNA-queuosine biosynthesis (trna modification) in Mucilaginibacter ginkgonis.
